Mismatch repair - Bradyrhizobium commune
KEGG pathway bcou03430
Organism: Bradyrhizobium commune (Prokaryotes > Bacteria > Alphaproteobacteria > Bradyrhizobium)
The steps and any description are KEGG's general ones. This genome's genes are matched to them by orthology.
Class: Genetic Information Processing > Replication and repair

[Genes]
  mutS (IC761_35390): DNA mismatch repair protein MutS [K03555]
  mutL (IC761_31615): DNA mismatch repair endonuclease MutL [K03572]
  IC761_09240: UvrD-helicase domain-containing protein [K03657; EC 5.6.2.4]
  IC761_14240: ATP-dependent helicase [K03657; EC 5.6.2.4]
  IC761_31700: exodeoxyribonuclease VII large subunit [K03601; EC 3.1.11.6]
  IC761_26000: exodeoxyribonuclease VII small subunit [K03602; EC 3.1.11.6]
  recJ (IC761_19440): single-stranded-DNA-specific exonuclease RecJ [K07462; EC 3.1.-.-]
  IC761_17500: single-stranded DNA-binding protein [K03111]
  dnaE (IC761_16805): DNA polymerase III subunit alpha [K02337; EC 2.7.7.7]
  IC761_00010: DNA polymerase III subunit beta [K02338; EC 2.7.7.7]
  IC761_04090: DNA polymerase III subunit gamma/tau [K02343; EC 2.7.7.7]
  IC761_01045: DNA polymerase III subunit delta [K02340; EC 2.7.7.7]
  IC761_18265: DNA polymerase III subunit delta' [K02341; EC 2.7.7.7]
  dnaQ (IC761_00990): DNA polymerase III subunit epsilon [K02342; EC 2.7.7.7]
  IC761_20715: DNA polymerase III subunit chi [K02339; EC 2.7.7.7]
  ligA (IC761_09030): NAD-dependent DNA ligase LigA [K01972; EC 6.5.1.2]
